Organism: Ureibacillus chungkukjangi. Proteins placed by automatic annotation (unreviewed entries).

Sub-pathway: S-adenosyl-L-methionine from L-methionine
Step 1 of 1: methionine adenosyltransferase (EC 2.5.1.6). Genes: metK (BJ095_101347, A0A318UAL6)
  L-methionine + ATP + H2O = S-adenosyl-L-methionine + phosphate + diphosphate [RHEA:21080]

Pathway: S-adenosyl-L-methionine biosynthesis (amino-acid biosynthesis) in Ureibacillus chungkukjangi.
